EMBL GEMs Nocardia amikacinitolerans NBRC 108937: Glyoxylate Metabolism
Organism: Nocardia amikacinitolerans NBRC 108937
3 reactions and 2 genes.
The model file names no subsystems; reactions are grouped by the subsystem or pathway that their identifiers have in BiGG, VMH, KEGG or MetaCyc, so a group may be only a fragment of its pathway.

1. Glycerate kinase (GLYCK), EC 2.7.1.31
   ATP + (R)-Glycerate => 3-Phospho-D-glycerate + ADP + H+  (cytosol)
   Genes: WP_067787007.1

2. Glycolate dehydrogenase (NAD) (GLYCLTDx), EC 1.1.1.79
   Glyoxylate + H+ + NADH => Glycolate + NAD+  (cytosol)
   Genes: WP_067782487.1

3. OXACOAL, EC 6.2.1.8
   ATP + CoA + Oxalate => AMP + Oxalyl-CoA + Diphosphate  (cytosol)